Tetrahydrofolate biosynthesis in Streptococcus bovimastitidis

Class: Cofactor biosynthesis. Proteins placed by automatic annotation (unreviewed entries).

Sub-pathway: 2-amino-4-hydroxy-6-hydroxymethyl-7,8-dihydropteridine diphosphate from 7,8-dihydroneopterin triphosphate
Step 3 of 4: dihydroneopterin aldolase (EC 4.1.2.25). Genes: A9Q68_03165 (A0A1L8MPB2)
  7,8-dihydroneopterin = 6-hydroxymethyl-7,8-dihydropterin + glycolaldehyde [RHEA:10540]
Step 4 of 4: 2-amino-4-hydroxy-6-hydroxymethyldihydropteridine diphosphokinase (EC 2.7.6.3). Genes: A9Q68_03160 (A0A1L8MP75)
  6-hydroxymethyl-7,8-dihydropterin + ATP = (7,8-dihydropterin-6-yl)methyl diphosphate + AMP + H(+) [RHEA:11412]

Sub-pathway: 7,8-dihydrofolate from 2-amino-4-hydroxy-6-hydroxymethyl-7,8-dihydropteridine diphosphate and 4-aminobenzoate
Step 1 of 2: dihydropteroate synthase (EC 2.5.1.15). Genes: A9Q68_03170 (A0A1L8MP81)
  (7,8-dihydropterin-6-yl)methyl diphosphate + 4-aminobenzoate = 7,8-dihydropteroate + diphosphate [RHEA:19949]

Sub-pathway: 5,6,7,8-tetrahydrofolate from 7,8-dihydrofolate
Step 1 of 1: dihydrofolate reductase (EC 1.5.1.3). Genes: A9Q68_03260 (A0A1L8MP79)
  (6S)-5,6,7,8-tetrahydrofolate + NADP(+) = 7,8-dihydrofolate + NADPH + H(+) [RHEA:15009]
